Carbohydrate metabolism > starch metabolism > granule initiation > initiation factor (MFP1)
Oryza sativa Japonica Group, MapMan bin assignment (MapMan store resource 541)

Identifier: 3.2.1.4
Parent bin: Carbohydrate metabolism > starch metabolism > granule initiation

Genes assigned to this bin (2):
- LOC4325351 (MAR-binding filament-like protein 1)
- LOC4337980 (MAR-binding filament-like protein 1)
